Pathway: Purine metabolism - Deefgea piscis
KEGG pathway dee00230
Organism: Deefgea piscis (Prokaryotes > Bacteria > Betaproteobacteria > Deefgea)
Genes are placed on KEGG's reference pathway by orthology. The organism may not use every step.
Class: Metabolism > Nucleotide metabolism

De novo purine biosynthesis, PRPP + glutamine => IMP (module M00048, complete in this genome):
1) 5-Phospho-alpha-D-ribose 1-diphosphate + L-Glutamine => 5-Phosphoribosylamine. 5-Phosphoribosylamine + Diphosphate + L-Glutamate <=> L-Glutamine + 5-Phospho-alpha-D-ribose 1-diphosphate + H2O (R01072, EC 2.4.2.14). Catalysed by amidophosphoribosyltransferase: purF (HQN60_12255).
2) 5-Phosphoribosylamine => 5'-Phosphoribosylglycinamide. ATP + 5-Phosphoribosylamine + Glycine <=> ADP + Orthophosphate + 5'-Phosphoribosylglycinamide (R04144, EC 6.3.4.13). Catalysed by phosphoribosylamine---glycine ligase: purD (HQN60_04250).
3) 5'-Phosphoribosylglycinamide => 5'-Phosphoribosyl-N-formylglycinamide. 10-Formyltetrahydrofolate + 5'-Phosphoribosylglycinamide <=> Tetrahydrofolate + 5'-Phosphoribosyl-N-formylglycinamide (R04325, EC 2.1.2.2). Catalysed by phosphoribosylglycinamide formyltransferase 1: HQN60_01710. Alternatively: Formate + ATP + 5'-Phosphoribosylglycinamide <=> ADP + Orthophosphate + 5'-Phosphoribosyl-N-formylglycinamide (R06974, EC 6.3.1.21). Catalysed by phosphoribosylglycinamide formyltransferase 2: purT (HQN60_11910).
4) 5'-Phosphoribosyl-N-formylglycinamide => 2-(Formamido)-N1-(5'-phosphoribosyl)acetamidine. ATP + 5'-Phosphoribosyl-N-formylglycinamide + L-Glutamine + H2O <=> ADP + Orthophosphate + 2-(Formamido)-N1-(5'-phosphoribosyl)acetamidine + L-Glutamate (R04463, EC 6.3.5.3). Catalysed by phosphoribosylformylglycinamidine synthase: purL (HQN60_02560).
5) 2-(Formamido)-N1-(5'-phosphoribosyl)acetamidine => Aminoimidazole ribotide. ATP + 2-(Formamido)-N1-(5'-phosphoribosyl)acetamidine <=> ADP + Orthophosphate + Aminoimidazole ribotide (R04208, EC 6.3.3.1). Catalysed by phosphoribosylformylglycinamidine cyclo-ligase: purM (HQN60_01715).
6) Aminoimidazole ribotide => 5-Carboxyamino-1-(5-phospho-D-ribosyl)imidazole. ATP + Aminoimidazole ribotide + HCO3- <=> ADP + Orthophosphate + 5-Carboxyamino-1-(5-phospho-D-ribosyl)imidazole (R07404, EC 6.3.4.18). Catalysed by 5-(carboxyamino)imidazole ribonucleotide synthase: HQN60_07260.
7) 5-Carboxyamino-1-(5-phospho-D-ribosyl)imidazole <=> 1-(5-Phospho-D-ribosyl)-5-amino-4-imidazolecarboxylate (R07405, EC 5.4.99.18). Catalysed by 5-(carboxyamino)imidazole ribonucleotide mutase: purE (HQN60_07265).
8) 1-(5-Phospho-D-ribosyl)-5-amino-4-imidazolecarboxylate <=> 1-(5'-Phosphoribosyl)-5-amino-4-(N-succinocarboxamide)-imidazole. ATP + 1-(5-Phospho-D-ribosyl)-5-amino-4-imidazolecarboxylate + L-Aspartate <=> ADP + Orthophosphate + 1-(5'-Phosphoribosyl)-5-amino-4-(N-succinocarboxamide)-imidazole (R04591, EC 6.3.2.6). Catalysed by phosphoribosylaminoimidazole-succinocarboxamide synthase: HQN60_07245.
9) 1-(5'-Phosphoribosyl)-5-amino-4-(N-succinocarboxamide)-imidazole <=> 1-(5'-Phosphoribosyl)-5-amino-4-imidazolecarboxamide. 1-(5'-Phosphoribosyl)-5-amino-4-(N-succinocarboxamide)-imidazole <=> Fumarate + 1-(5'-Phosphoribosyl)-5-amino-4-imidazolecarboxamide (R04559, EC 4.3.2.2). Catalysed by adenylosuccinate lyase: purB (HQN60_10330).
10) 1-(5'-Phosphoribosyl)-5-amino-4-imidazolecarboxamide => 1-(5'-Phosphoribosyl)-5-formamido-4-imidazolecarboxamide. 10-Formyltetrahydrofolate + 1-(5'-Phosphoribosyl)-5-amino-4-imidazolecarboxamide <=> Tetrahydrofolate + 1-(5'-Phosphoribosyl)-5-formamido-4-imidazolecarboxamide (R04560, EC 2.1.2.3). Catalysed by phosphoribosylaminoimidazolecarboxamide formyltransferase / IMP cyclohydrolase: purH (HQN60_04260).
11) 1-(5'-Phosphoribosyl)-5-formamido-4-imidazolecarboxamide <=> IMP. IMP + H2O <=> 1-(5'-Phosphoribosyl)-5-formamido-4-imidazolecarboxamide (R01127, EC 3.5.4.10). Catalysed by phosphoribosylaminoimidazolecarboxamide formyltransferase / IMP cyclohydrolase: purH.

Guanine ribonucleotide biosynthesis, IMP => GDP,GTP (module M00050, complete in this genome):
1) IMP => Xanthosine 5'-phosphate. IMP + NAD+ + H2O <=> Xanthosine 5'-phosphate + NADH + H+ (R01130, EC 1.1.1.205). Catalysed by IMP dehydrogenase: guaB (HQN60_00600).
2) Xanthosine 5'-phosphate => GMP. ATP + Xanthosine 5'-phosphate + Ammonia <=> AMP + Diphosphate + GMP (R01230, EC 6.3.5.2). Catalysed by GMP synthase (glutamine-hydrolysing): guaA (HQN60_01315), HQN60_07555. Alternatively: ATP + Xanthosine 5'-phosphate + L-Glutamine + H2O <=> AMP + Diphosphate + GMP + L-Glutamate (R01231, EC 6.3.5.2). Catalysed by GMP synthase (glutamine-hydrolysing): guaA, HQN60_07555.
3) GMP <=> GDP. ATP + GMP <=> ADP + GDP (R00332, EC 2.7.4.8). Catalysed by guanylate kinase: gmk (HQN60_08805).
4) GDP <=> GTP. ATP + GDP <=> ADP + GTP (R00330, EC 2.7.4.6). Catalysed by nucleoside-diphosphate kinase: ndk (HQN60_00575).

Adenine ribonucleotide biosynthesis, IMP => ADP,ATP (module M00049, complete in this genome):
1) IMP => N6-(1,2-Dicarboxyethyl)-AMP. GTP + IMP + L-Aspartate <=> GDP + Orthophosphate + N6-(1,2-Dicarboxyethyl)-AMP (R01135, EC 6.3.4.4). Catalysed by adenylosuccinate synthase: HQN60_00505.
2) N6-(1,2-Dicarboxyethyl)-AMP => AMP. N6-(1,2-Dicarboxyethyl)-AMP <=> Fumarate + AMP (R01083, EC 4.3.2.2). Catalysed by adenylosuccinate lyase: purB.
3) AMP <=> ADP. ATP + AMP <=> 2 ADP (R00127, EC 2.7.4.3). Catalysed by adenylate kinase: adk (HQN60_15025).
4) ADP <=> ATP. ATP + NDP <=> ADP + Nucleoside triphosphate (R00331, EC 2.7.4.6). Catalysed by nucleoside-diphosphate kinase: ndk.

Deoxyribonucleotide biosynthesis, ADP/GDP/CDP/UDP => dATP/dGTP/dCTP/dUTP (module M00053, complete in this genome):
1) ADP => dADP. dADP + Thioredoxin disulfide + H2O <=> Thioredoxin + ADP (R02017, EC 1.17.4.1). Catalysed by ribonucleoside-diphosphate reductase alpha chain: HQN60_15260; ribonucleoside-diphosphate reductase beta chain: HQN60_15235.
2) dADP <=> dATP. ATP + dADP <=> ADP + dATP (R01137, EC 2.7.4.6). Catalysed by nucleoside-diphosphate kinase: ndk.
3) New starting compound: GDP => dGDP. dGDP + Thioredoxin disulfide + H2O <=> GDP + Thioredoxin (R02019, EC 1.17.4.1). Catalysed by ribonucleoside-diphosphate reductase alpha chain: HQN60_15260; ribonucleoside-diphosphate reductase beta chain: HQN60_15235.
4) dGDP <=> dGTP. ATP + dGDP <=> ADP + dGTP (R01857, EC 2.7.4.6). Catalysed by nucleoside-diphosphate kinase: ndk.
5) New starting compound: CDP => dCDP. dCDP + Thioredoxin disulfide + H2O <=> Thioredoxin + CDP (R02024, EC 1.17.4.1). Catalysed by ribonucleoside-diphosphate reductase alpha chain: HQN60_15260; ribonucleoside-diphosphate reductase beta chain: HQN60_15235.
6) dCDP => dCTP. ATP + dCDP <=> ADP + dCTP (R02326, EC 2.7.4.6). Catalysed by nucleoside-diphosphate kinase: ndk.
7) New starting compound: UDP => dUDP. dUDP + Thioredoxin disulfide + H2O <=> Thioredoxin + UDP (R02018, EC 1.17.4.1). Catalysed by ribonucleoside-diphosphate reductase alpha chain: HQN60_15260; ribonucleoside-diphosphate reductase beta chain: HQN60_15235.
8) dUDP => dUTP. ATP + dUDP <=> ADP + dUTP (R02331, EC 2.7.4.6). Catalysed by nucleoside-diphosphate kinase: ndk.

Adenine ribonucleotide degradation, AMP => Urate (module M00958, partly present):
1) AMP => IMP. Reaction R00181. No gene is listed for this step.
2) IMP => Inosine. IMP + H2O <=> Inosine + Orthophosphate (R01126, EC 3.1.3.5). Catalysed by 5'-nucleotidase: HQN60_11620; 5'-nucleotidase: HQN60_01415; 5'/3'-nucleotidase: surE (HQN60_13525).
3) From the substrate of step 1: AMP => Adenosine. AMP + H2O <=> Adenosine + Orthophosphate (R00183, EC 3.1.3.5). Catalysed by 5'-nucleotidase: HQN60_11620; 5'-nucleotidase: HQN60_01415; 5'/3'-nucleotidase: surE.
4) Adenosine => Inosine. Adenosine + H2O <=> Inosine + Ammonia (R01560, EC 3.5.4.4). Catalysed by purine-nucleoside/S-methyl-5'-thioadenosine phosphorylase / adenosine deaminase: pgeF (HQN60_02750).
5) Inosine <=> Hypoxanthine. Inosine + Orthophosphate <=> Hypoxanthine + alpha-D-Ribose 1-phosphate (R01863, EC 2.4.2.1). Catalysed by purine-nucleoside/S-methyl-5'-thioadenosine phosphorylase / adenosine deaminase: pgeF; purine/pyrimidine-nucleoside phosphorylase: HQN60_09995.
6) Hypoxanthine => Xanthine. Reaction R01768 or R01769. No gene is listed for this step.
7) Xanthine => Urate. Reaction R02103 or R02107. No gene is listed for this step.

Guanine ribonucleotide degradation, GMP => Urate (module M00959, partly present):
1) GMP => Guanosine. GMP + H2O <=> Guanosine + Orthophosphate (R01227, EC 3.1.3.5). Catalysed by 5'-nucleotidase: HQN60_11620; 5'-nucleotidase: HQN60_01415; 5'/3'-nucleotidase: surE.
2) Guanosine <=> Guanine. Guanosine + Orthophosphate <=> Guanine + alpha-D-Ribose 1-phosphate (R02147, EC 2.4.2.1). Catalysed by purine-nucleoside/S-methyl-5'-thioadenosine phosphorylase / adenosine deaminase: pgeF; purine/pyrimidine-nucleoside phosphorylase: HQN60_09995.
3) Guanine => Xanthine. Reaction R01676. No gene is listed for this step.
4) Xanthine => Urate. Reaction R02103 or R02107. No gene is listed for this step.

Further reactions:
  D-Ribose 5-phosphate => 5-Phospho-alpha-D-ribose 1-diphosphate. ATP + D-Ribose 5-phosphate <=> AMP + 5-Phospho-alpha-D-ribose 1-diphosphate (R01049, EC 2.7.6.1). Catalysed by ribose-phosphate pyrophosphokinase: HQN60_06675.
  1-(5'-Phosphoribosyl)-5-amino-4-imidazolecarboxamide <=> 5-Amino-4-imidazolecarboxyamide. 1-(5'-Phosphoribosyl)-5-amino-4-imidazolecarboxamide + Diphosphate <=> 5-Amino-4-imidazolecarboxyamide + 5-Phospho-alpha-D-ribose 1-diphosphate (R04378, EC 2.4.2.7). Catalysed by adenine phosphoribosyltransferase: HQN60_13340.
  Adenine => Hypoxanthine. Adenine + H2O <=> Hypoxanthine + Ammonia (R01244, EC 3.5.4.2). Catalysed by adenine deaminase: HQN60_15250.
  Hypoxanthine => IMP. IMP + Diphosphate <=> Hypoxanthine + 5-Phospho-alpha-D-ribose 1-diphosphate (R01132, EC 2.4.2.8). Catalysed by hypoxanthine phosphoribosyltransferase: HQN60_13345.
  dAMP <=> dADP. ATP + dAMP <=> ADP + dADP (R01547, EC 2.7.4.3). Catalysed by adenylate kinase: adk.
  dAMP <=> Deoxyadenosine. dAMP + H2O <=> Deoxyadenosine + Orthophosphate (R02088, EC 3.1.3.5). Catalysed by 5'-nucleotidase: HQN60_11620; 5'-nucleotidase: HQN60_01415; 5'/3'-nucleotidase: surE.
  AMP <=> Adenine. AMP + Diphosphate <=> Adenine + 5-Phospho-alpha-D-ribose 1-diphosphate (R00190, EC 2.4.2.7). Catalysed by adenine phosphoribosyltransferase: HQN60_13340.
  Adenosine <=> AMP. ATP + Adenosine <=> ADP + AMP (R00185, EC 2.7.1.20). Catalysed by adenosine kinase: HQN60_05220.
  Adenosine <=> Adenine. Adenosine + Orthophosphate <=> Adenine + alpha-D-Ribose 1-phosphate (R01561, EC 2.4.2.1). Catalysed by purine-nucleoside/S-methyl-5'-thioadenosine phosphorylase / adenosine deaminase: pgeF; purine/pyrimidine-nucleoside phosphorylase: HQN60_09995.
  Xanthine => Xanthosine 5'-phosphate. Xanthosine 5'-phosphate + Diphosphate <=> Xanthine + 5-Phospho-alpha-D-ribose 1-diphosphate (R02142, EC 2.4.2.8). Catalysed by hypoxanthine phosphoribosyltransferase: HQN60_13345.
  Xanthosine 5'-phosphate => Xanthosine. Xanthosine 5'-phosphate + H2O <=> Xanthosine + Orthophosphate (R02719, EC 3.1.3.5). Catalysed by 5'-nucleotidase: HQN60_11620; 5'-nucleotidase: HQN60_01415; 5'/3'-nucleotidase: surE.
  Xanthosine <=> Xanthine. Xanthosine + Orthophosphate <=> Xanthine + alpha-D-Ribose 1-phosphate (R02297, EC 2.4.2.1). Catalysed by purine/pyrimidine-nucleoside phosphorylase: HQN60_09995.
  P1,P4-Bis(5'-adenosyl)tetraphosphate => ADP. P1,P4-Bis(5'-adenosyl)tetraphosphate + H2O <=> 2 ADP (R00125, EC 3.6.1.41). Catalysed by bis(5'-nucleosyl)-tetraphosphatase (symmetrical): HQN60_03840.
  ATP => 3',5'-Cyclic AMP. ATP <=> 3',5'-Cyclic AMP + Diphosphate (R00089, EC 4.6.1.1). Catalysed by adenylate cyclase: HQN60_08940.
  ATP => dATP. ATP + Formate <=> dATP + CO2 + H2O (R11634, EC 1.1.98.6). Catalysed by ribonucleoside-triphosphate reductase (formate): nrdD (HQN60_08430).
  Guanine => GMP. GMP + Diphosphate <=> Guanine + 5-Phospho-alpha-D-ribose 1-diphosphate (R01229, EC 2.4.2.8). Catalysed by hypoxanthine phosphoribosyltransferase: HQN60_13345.
  dGTP => dGMP. dGTP + H2O <=> dGMP + Diphosphate (R01855, EC 3.6.1.-). Catalysed by XTP/dITP diphosphohydrolase: rdgB (HQN60_00180).
  dGMP <=> Deoxyguanosine. dGMP + H2O <=> Deoxyguanosine + Orthophosphate (R01968, EC 3.1.3.5). Catalysed by 5'-nucleotidase: HQN60_11620; 5'-nucleotidase: HQN60_01415; 5'/3'-nucleotidase: surE.
  dGMP <=> dGDP. ATP + dGMP <=> ADP + dGDP (R02090, EC 2.7.4.8). Catalysed by guanylate kinase: gmk.
  N6-Succino-2-amino-2'-deoxyadenylate => dZMP. N6-Succino-2-amino-2'-deoxyadenylate <=> dZMP + Fumarate (R12851, EC 4.3.2.2). Catalysed by adenylosuccinate lyase: purB.
  dZMP => dZDP. dZMP + ATP <=> dZDP + ADP (R12852, EC 2.7.4.8). Catalysed by guanylate kinase: gmk.
  dZDP => dZTP. dZDP + ATP <=> dZTP + ADP (R12853, EC 2.7.4.6). Catalysed by nucleoside-diphosphate kinase: ndk.
  dGTP => Deoxyguanosine. dGTP + H2O <=> Deoxyguanosine + Triphosphate (R01856, EC 3.1.5.1). Catalysed by dGTPase: HQN60_07940.
  GTP => Guanosine 3'-diphosphate 5'-triphosphate. ATP + GTP <=> AMP + Guanosine 3'-diphosphate 5'-triphosphate (R00429, EC 2.7.6.5). Catalysed by GTP pyrophosphokinase: HQN60_02180; GTP diphosphokinase / guanosine-3',5'-bis(diphosphate) 3'-diphosphatase: HQN60_08815.
  Guanosine 3'-diphosphate 5'-triphosphate <=> Guanosine 3',5'-bis(diphosphate). Guanosine 3'-diphosphate 5'-triphosphate + H2O <=> Guanosine 3',5'-bis(diphosphate) + Orthophosphate (R03409, EC 3.6.1.11, 3.6.1.40). Catalysed by exopolyphosphatase / guanosine-5'-triphosphate,3'-diphosphate pyrophosphatase: HQN60_04105.
  Guanosine 3',5'-bis(diphosphate) <=> GDP. Guanosine 3',5'-bis(diphosphate) + H2O <=> GDP + Diphosphate (R00336, EC 3.1.7.2). Catalysed by GTP diphosphokinase / guanosine-3',5'-bis(diphosphate) 3'-diphosphatase: HQN60_08815.
  GTP => 3',5'-Cyclic GMP. GTP <=> 3',5'-Cyclic GMP + Diphosphate (R00434, EC 4.6.1.1). Catalysed by adenylate cyclase: HQN60_08940.
  GTP => dGTP. GTP + Formate <=> dGTP + CO2 + H2O (R11633, EC 1.1.98.6). Catalysed by ribonucleoside-triphosphate reductase (formate): nrdD.
  IDP <=> ITP. ATP + IDP <=> ADP + ITP (R00722, EC 2.7.4.6). Catalysed by nucleoside-diphosphate kinase: ndk.
  ITP => IMP. ITP + H2O <=> IMP + Diphosphate (R00720, EC 3.6.1.66). Catalysed by XTP/dITP diphosphohydrolase: rdgB.
  ADP-ribose => D-Ribose 5-phosphate. ADP-ribose + H2O <=> AMP + D-Ribose 5-phosphate (R01054, EC 3.6.1.13, 3.6.1.-). Catalysed by ADP-ribose diphosphatase: HQN60_01875.
  alpha-D-Ribose 1-phosphate <=> D-Ribose 5-phosphate (R01057, EC 5.4.2.2). Catalysed by phosphoglucomutase: HQN60_01895; phosphomannomutase / phosphoglucomutase: HQN60_05890.
  XTP => Xanthosine 5'-phosphate. XTP + H2O <=> Xanthosine 5'-phosphate + Diphosphate (R02720, EC 3.6.1.66). Catalysed by XTP/dITP diphosphohydrolase: rdgB.
  dIDP <=> dITP. ATP + dIDP <=> ADP + dITP (R03530, EC 2.7.4.6). Catalysed by nucleoside-diphosphate kinase: ndk.
  dITP => 2'-Deoxyinosine 5'-phosphate. dITP + H2O <=> 2'-Deoxyinosine 5'-phosphate + Diphosphate (R03531, EC 3.6.1.66). Catalysed by XTP/dITP diphosphohydrolase: rdgB.
  3'-AMP => Adenosine. 3'-AMP + H2O <=> Adenosine + Orthophosphate (R01562, EC 3.1.3.6). Catalysed by 5'/3'-nucleotidase: surE.
  Guanosine 3'-phosphate => Guanosine. Guanosine 3'-phosphate + H2O <=> Guanosine + Orthophosphate (R02148, EC 3.1.3.6). Catalysed by 5'/3'-nucleotidase: surE.
  Sulfate => Adenylyl sulfate. ATP + Sulfate <=> Diphosphate + Adenylyl sulfate (R00529, EC 2.7.7.4). Catalysed by sulfate adenylyltransferase subunit 1: cysN (HQN60_07455); sulfate adenylyltransferase subunit 2: cysD (HQN60_07450).

Modules complete in this genome:
  De novo purine biosynthesis, PRPP + glutamine => IMP (M00048)
  Adenine ribonucleotide biosynthesis, IMP => ADP,ATP (M00049)
  Guanine ribonucleotide biosynthesis, IMP => GDP,GTP (M00050)
  Deoxyribonucleotide biosynthesis, ADP/GDP/CDP/UDP => dATP/dGTP/dCTP/dUTP (M00053)
  PRPP biosynthesis, ribose-5P => PRPP (M00005)
